A KEGG organism pathway
Organism: Streptomyces prasinus (Prokaryotes > Bacteria > Actinomycetota > Streptomyces)
Genes are placed on KEGG's reference pathway by orthology. The organism may not use every step.

[Reaction sequence 1 (genes listed for only part of it)]
1. Geranylgeranyl diphosphate => Prephytoene diphosphate. 2 Geranylgeranyl diphosphate <=> Diphosphate + Prephytoene diphosphate (R02065, EC 2.5.1.32). Catalysed by 15-cis-phytoene synthase: CP972_28965, hpnD (CP972_30955).
2. Prephytoene diphosphate => 15-cis-Phytoene. Prephytoene diphosphate <=> Diphosphate + 15-cis-Phytoene (R04218, EC 2.5.1.32). Catalysed by 15-cis-phytoene synthase: CP972_28965, hpnD.
3. 15-cis-Phytoene => 15,9'-dicis-Phytofluene. Reaction R09653. No gene is listed for this step.
4. 15,9'-dicis-Phytofluene => 9,15,9'-tricis-zeta-Carotene. Reaction R09654. No gene is listed for this step.
5. 9,15,9'-tricis-zeta-Carotene => 9,9'-dicis-zeta-Carotene. Reaction R09655. No gene is listed for this step.
6. 9,9'-dicis-zeta-Carotene => 7,9,9'-tricis-Neurosporene. Reaction R09656. No gene is listed for this step.
7. 7,9,9'-tricis-Neurosporene => 7,9,7',9'-tetracis-Lycopene. Reaction R09658. No gene is listed for this step.
8. 7,9,7',9'-tetracis-Lycopene => Lycopene. Reaction R07512. No gene is listed for this step.
9. From the product of step 2: 15-cis-Phytoene => all-trans-Phytofluene. 15-cis-Phytoene + Acceptor <=> all-trans-Phytofluene + Reduced acceptor (R09692, EC 1.3.99.28, 1.3.99.29, 1.3.99.31). Catalysed by phytoene desaturase: crtI (CP972_28970).
10. all-trans-Phytofluene => all-trans-zeta-Carotene. all-trans-Phytofluene + Acceptor <=> all-trans-zeta-Carotene + Reduced acceptor (R04787, EC 1.3.99.28, 1.3.99.29, 1.3.99.31). Catalysed by phytoene desaturase: crtI.
11. all-trans-zeta-Carotene => all-trans-Neurosporene. all-trans-zeta-Carotene + Reduced acceptor + Oxygen <=> all-trans-Neurosporene + 2 H2O + Acceptor (R04798, EC 1.3.99.26, 1.3.99.28, 1.3.99.31). Catalysed by phytoene desaturase: crtI.
12. all-trans-Neurosporene => Lycopene. all-trans-Neurosporene + Reduced acceptor + Oxygen <=> Lycopene + Acceptor + 2 H2O (R04800, EC 1.3.99.26, 1.3.99.31). Catalysed by phytoene desaturase: crtI.

[Reaction sequence 2 (genes listed for only part of it)]
1. Lycopene <=> gamma-Carotene (R05341, EC 5.5.1.19). Catalysed by lycopene beta-cyclase: CP972_28945.
2. gamma-Carotene <=> beta-Carotene (R03824, EC 5.5.1.19). Catalysed by lycopene beta-cyclase: CP972_28945.
3. beta-Carotene => beta-Cryptoxanthin. Reaction R07558. No gene is listed for this step.
4. beta-Cryptoxanthin => Zeaxanthin. Reaction R07559. No gene is listed for this step.

[Further reactions]
  delta-Carotene <=> alpha-Carotene (R06962, EC 5.5.1.19). Catalysed by lycopene beta-cyclase: CP972_28945.
  Prephytoene diphosphate => 15-cis-Phytoene. Prephytoene diphosphate <=> all-trans-Phytoene + Diphosphate (R07270, EC 2.5.1.32). Catalysed by 15-cis-phytoene synthase: CP972_28965, hpnD.
  all-trans-Neurosporene <=> beta-Zeacarotene (R04801, EC 5.5.1.19). Catalysed by lycopene beta-cyclase: CP972_28945.
  beta-Zeacarotene <=> 7,8-Dihydro-beta-carotene (R07856, EC 5.5.1.19). Catalysed by lycopene beta-cyclase: CP972_28945.
  gamma-Carotene => Chlorobactene. gamma-Carotene + 2 Acceptor <=> Chlorobactene + 2 Reduced acceptor (R07541, EC 1.3.99.39). Catalysed by carotenoid phi-ring synthase / carotenoid chi-ring synthase: CP972_28955.
  beta-Carotene => beta-Isorenieratene. beta-Carotene + 2 Acceptor <=> beta-Isorenieratene + 2 Reduced acceptor (R07857, EC 1.3.99.39). Catalysed by carotenoid phi-ring synthase / carotenoid chi-ring synthase: CP972_28955.
  beta-Isorenieratene => Isorenieratene. beta-Isorenieratene + 2 Acceptor <=> Isorenieratene + 2 Reduced acceptor (R07858, EC 1.3.99.39). Catalysed by carotenoid phi-ring synthase / carotenoid chi-ring synthase: CP972_28955.

This pathway is Carotenoid biosynthesis - Streptomyces prasinus.
KEGG pathway spra00906
Class: Metabolism > Metabolism of terpenoids and polyketides

[Modules complete in this genome]
  Lycopene biosynthesis, geranylgeranyl-PP => lycopene (M00097)
